5-phospho-alpha-D-ribose 1-diphosphate biosynthesis in Eubucco bourcierii

Class: Metabolic intermediate biosynthesis. Proteins placed by automatic annotation (unreviewed entries).

Sub-pathway: 5-phospho-alpha-D-ribose 1-diphosphate from D-ribose 5-phosphate (route I)
Step 1 of 1: ribose-phosphate diphosphokinase (EC 2.7.6.1). Genes: Prps2 (EUBBOU_R05091, A0A7K8X2F5)
  D-ribose 5-phosphate + ATP = 5-phospho-alpha-D-ribose 1-diphosphate + AMP + H(+) [RHEA:15609]
